Organism: Polioptila caerulea. Proteins placed by automatic annotation (unreviewed entries).

Member: phosphatidate phosphatase (EC 3.1.3.4); diacylglycerol diphosphate phosphatase (EC 3.6.1.75). Genes: Plpp4 (POLCAE_R10558, A0A7K5E248)
  a 1,2-diacyl-sn-glycero-3-phosphate + H2O = a 1,2-diacyl-sn-glycerol + phosphate [RHEA:27429]
  a 1,2-diacyl-sn-glycerol 3-diphosphate + H2O = a 1,2-diacyl-sn-glycero-3-phosphate + phosphate + H(+) [RHEA:27449]
  1-(9Z-octadecenoyl)-sn-glycero-3-phosphate + H2O = 1-(9Z-octadecenoyl)-sn-glycerol + phosphate [RHEA:39835]
  1,2-dioctanoyl-sn-glycero-3-diphosphate + H2O = 1,2-dioctanoyl-sn-glycero-3-phosphate + phosphate + H(+) [RHEA:42856]
  1,2-dioctanoyl-sn-glycero-3-phosphate + H2O = 1,2-dioctanoyl-sn-glycerol + phosphate [RHEA:42860]
Member: phosphatidate phosphatase (EC 3.1.3.4); diacylglycerol diphosphate phosphatase (EC 3.6.1.75); 2-lysophosphatidate phosphatase (EC 3.1.3.106). Genes: Plpp1 (POLCAE_R08412, A0A7K5DTH6)
  a 1,2-diacyl-sn-glycero-3-phosphate + H2O = a 1,2-diacyl-sn-glycerol + phosphate [RHEA:27429]
  sphing-4-enine 1-phosphate + H2O = sphing-4-enine + phosphate [RHEA:27518]
  an N-acylsphing-4-enine 1-phosphate + H2O = an N-acylsphing-4-enine + phosphate [RHEA:33743]
  (9Z)-octadecenoyl-sn-glycero-3-phosphate + H2O = (9Z-octadecenoyl)-glycerol + phosphate [RHEA:50884]
  a monoacyl-sn-glycero-3-phosphate + H2O = a monoacylglycerol + phosphate [RHEA:46736]
  N-(octanoyl)-sphing-4-enine-1-phosphate + H2O = N-octanoylsphing-4-enine + phosphate [RHEA:62040]
  N-(9Z-octadecenoyl)-ethanolamine phosphate + H2O = N-(9Z-octadecenoyl) ethanolamine + phosphate [RHEA:62160]
  1,2-di-(9Z-octadecenoyl)-sn-glycero-3-phosphate + H2O = 1,2-di-(9Z-octadecenoyl)-sn-glycerol + phosphate [RHEA:43244]
  1,2-dihexadecanoyl-sn-glycero-3-phosphate + H2O = 1,2-dihexadecanoyl-sn-glycerol + phosphate [RHEA:43236]
  1-(9Z-octadecenoyl)-sn-glycero-3-phosphate + H2O = 1-(9Z-octadecenoyl)-sn-glycerol + phosphate [RHEA:39835]
  a 1,2-diacyl-sn-glycerol 3-diphosphate + H2O = a 1,2-diacyl-sn-glycero-3-phosphate + phosphate + H(+) [RHEA:27449]
  1-hexadecanoyl-2-(9Z-octadecenoyl)-sn-glycero-3-phosphate + H2O = 1-hexadecanoyl-2-(9Z-octadecenoyl)-sn-glycerol + phosphate [RHEA:41255]
  a 1-acyl-sn-glycero-3-phosphate + H2O = a 1-acyl-sn-glycerol + phosphate [RHEA:33155]
Other members. Genes: Plpp5 (POLCAE_R12182, A0A7K5DV86), Lpcat1 (POLCAE_R12344, A0A7K5E0S2)

Pathway: phospholipid metabolism (lipid metabolism) in Polioptila caerulea.
